Aromatic amino acid biosynthesis in Aurantimonas HBX-1

Genome GCF_021391535.1 (Alphaproteobacteria); 17 of 23 orthologous groups present.

- AroG2, 3-deoxy-D-arabino-heptulosonate 7-phosphate (DAHP) synthase (COG3200; EC 2.5.1.54): LXB15_RS07600 (WP_233952125.1, 460 aa)
  D-erythrose 4-phosphate + phosphoenolpyruvate + H2O = 7-phospho-2-dehydro-3-deoxy-D-arabino-heptonate + phosphate
- AroB, 3-dehydroquinate synthetase (COG0337; EC 4.2.3.4): LXB15_RS01870 (WP_233950603.1, 384 aa)
  7-phospho-2-dehydro-3-deoxy-D-arabino-heptonate = 3-dehydroquinate + phosphate
- AroQ, 3-dehydroquinate dehydratase (COG0757; EC 4.2.1.10): LXB15_RS03055 (WP_233950819.1, 144 aa), LXB15_RS08540 (WP_233952430.1, 145 aa)
  3-dehydroquinate = 3-dehydroshikimate + H2O
- AroE, Shikimate 5-dehydrogenase (COG0169; EC 1.1.1.25): LXB15_RS03025 (WP_233950813.1, 285 aa), LXB15_RS19425 (WP_233950002.1, 320 aa)
  shikimate + NADP(+) = 3-dehydroshikimate + NADPH + H(+)
- AroK, Shikimate kinase (COG0703; EC 2.7.1.71): LXB15_RS01875 (WP_233950604.1, 193 aa)
  shikimate + ATP = 3-phosphoshikimate + ADP + H(+)
- AroA, 5-enolpyruvylshikimate-3-phosphate synthase (COG0128; EC 2.5.1.19): LXB15_RS19270 (WP_233949973.1, 450 aa)
  3-phosphoshikimate + phosphoenolpyruvate = 5-O-(1-carboxyvinyl)-3-phosphoshikimate + phosphate
- AroC, Chorismate synthase (COG0082; EC 4.2.3.5): LXB15_RS15785 (WP_233949346.1, 364 aa)
  5-O-(1-carboxyvinyl)-3-phosphoshikimate = chorismate + phosphate
- PheA, Chorismate mutase (COG1605; EC 5.4.99.5): LXB15_RS20450 (WP_233950183.1, 114 aa)
  chorismate = prephenate
- PheA2, Prephenate dehydratase (COG0077; EC 4.2.1.51): LXB15_RS17125 (WP_233949594.1, 297 aa)
  prephenate + H(+) = 3-phenylpyruvate + CO2 + H2O
- TyrA, Prephenate dehydrogenase (COG0287; EC 1.3.1.12): LXB15_RS01755 (WP_233950583.1, 314 aa)
  prephenate + NAD(+) = 3-(4-hydroxyphenyl)pyruvate + CO2 + NADH
- TrpE, Anthranilate/para-aminobenzoate synthases component I (COG0147): LXB15_RS04610 (WP_233951243.1, 729 aa), LXB15_RS17495 (WP_233949658.1, 459 aa)
- PabA, Anthranilate/para-aminobenzoate synthase component II (glutamine amidotransferase) (COG0512): LXB15_RS04610 (WP_233951243.1, 729 aa), LXB15_RS17500 (WP_233949659.1, 198 aa)
- TrpD, Anthranilate phosphoribosyltransferase glycosyltransferase domain (COG0547; EC 2.4.2.18): LXB15_RS09090 (WP_233952663.1, 343 aa)
  N-(5-phospho-beta-D-ribosyl)anthranilate + diphosphate = 5-phospho-alpha-D-ribose 1-diphosphate + anthranilate
- TrpF, Phosphoribosylanthranilate isomerase (COG0135; EC 5.3.1.24): LXB15_RS18650 (WP_233949862.1, 223 aa)
  N-(5-phospho-beta-D-ribosyl)anthranilate = 1-(2-carboxyphenylamino)-1-deoxy-D-ribulose 5-phosphate
- TrpC, Indole-3-glycerol phosphate synthase (COG0134; EC 4.1.1.48): LXB15_RS09095 (WP_233952664.1, 271 aa)
  1-(2-carboxyphenylamino)-1-deoxy-D-ribulose 5-phosphate + H(+) = (1S,2R)-1-C-(indol-3-yl)glycerol 3-phosphate + CO2 + H2O
- TrpA, Tryptophan synthase alpha chain (COG0159; EC 4.2.1.20): LXB15_RS18630 (WP_233949858.1, 277 aa)
  (1S,2R)-1-C-(indol-3-yl)glycerol 3-phosphate + L-serine = D-glyceraldehyde 3-phosphate + L-tryptophan + H2O
- TrpB, Tryptophan synthase beta chain (COG0133; EC 4.2.1.20): LXB15_RS18645 (WP_233949861.1, 407 aa)
  (1S,2R)-1-C-(indol-3-yl)glycerol 3-phosphate + L-serine = D-glyceraldehyde 3-phosphate + L-tryptophan + H2O
Not found in this genome: AroGA (COG2876), AroG1 (COG0722), AroD (COG0710), AroK2 (COG1685), AroH (COG4401), TrpB2 (COG1350)
